Target: Mrpl39
Organism: Mus musculus (translated from human by orthology)
Evidence: text mining, prediction, high-throughput screens or automatic expansion of pathway diagrams; not curated as such by hand
Identifier: Q9JKF7
Protein name: Large ribosomal subunit protein mL39

Text-mined or predicted regulation:
Transcription factors without a cited paper, each regulates transcription of Mrpl39: Ctcf [ENCODE-proximal, JASPAR, PAZAR, DoRothEA confidence C]; E2f4, Ets1, Foxp1, Hnf4a, Znf263 [PAZAR, DoRothEA confidence D]; Gtf2b, Rad21 [ENCODE-proximal]